L-proline degradation into L-glutamate in Anaplasma phagocytophilum str. HZ

Class: Amino-acid degradation. Proteins placed by automatic annotation (unreviewed entries).

Sub-pathway: L-glutamate from L-proline
Step 2 of 2: L-glutamate gamma-semialdehyde dehydrogenase (EC 1.2.1.88); proline dehydrogenase (EC 1.5.5.2). Genes: putA (APH_0669, Q2GK50)
  L-glutamate 5-semialdehyde + NAD(+) + H2O = L-glutamate + NADH + 2 H(+) [RHEA:30235]
  L-proline + a quinone = (S)-1-pyrroline-5-carboxylate + a quinol + H(+) [RHEA:23784]
